Threonine and Lysine Metabolism in Cucumibacter marinus DSM 18995
Subsystem of EMBL GEMs Cucumibacter marinus DSM 18995, a genome-scale metabolic model of Cucumibacter marinus DSM 18995. It holds 12 reactions and 18 genes.
The model file names no subsystems; reactions are grouped by the subsystem or pathway that their identifiers have in BiGG, VMH, KEGG or MetaCyc, so a group may be only a fragment of its pathway.

- L-Aspartate + ATP <=> 4-Phospho-L-aspartate + ADP in the cytosol. Aspartate kinase (EC 2.7.2.4), encoded by WP_029042386.1 or WP_035872074.1.
- L-Aspartate 4-semialdehyde + NADP+ + Phosphate <=> 4-Phospho-L-aspartate + H+ + NADPH in the cytosol. Aspartate-semialdehyde dehydrogenase (EC 1.2.1.11), encoded by WP_029041260.1.
- L-Allo-threonine + NADP+ <=> L-2-Amino-3-oxobutanoate + H+ + NADPH in the cytosol. L-allo-threonine dehydrogenase (EC 1.1.1.381), encoded by WP_029039899.1 or WP_029042088.1.
- L-Homoserine + NADP+ <=> L-Aspartate 4-semialdehyde + H+ + NADPH in the cytosol. Homoserine dehydrogenase (NADPH) (EC 1.1.1.3), encoded by WP_029040194.1.
- L-Aspartate 4-semialdehyde + Pyruvate => 2,3-Dihydrodipicolinate + H+ + 2 H2O in the cytosol. Dihydrodipicolinate synthase, encoded by WP_029040251.1 or WP_029040541.1 or WP_029041672.1 or WP_029042627.1.
- 2,3-Dihydrodipicolinate + H+ + NADPH => NADP+ + 2,3,4,5-Tetrahydrodipicolinate in the cytosol. Dihydrodipicolinate reductase (NADPH) (EC 1.3.1.26), encoded by WP_029041007.1.
- H2O + Succinyl-CoA + 2,3,4,5-Tetrahydrodipicolinate => CoA + N-Succinyl-2-L-amino-6-oxoheptanedioate in the cytosol. Tetrahydrodipicolinate succinylase (EC 2.3.1.117), encoded by WP_029042004.1.
- 2-Oxoglutarate + N-Succinyl-LL-2,6-diaminoheptanedioate <=> L-Glutamate + N-Succinyl-2-L-amino-6-oxoheptanedioate in the cytosol. Succinyldiaminopimelate transaminase (EC 2.6.1.17), encoded by WP_035872516.1.
- H2O + N-Succinyl-LL-2,6-diaminoheptanedioate => LL-2,6-Diaminoheptanedioate + Succinate in the cytosol. Succinyl-diaminopimelate desuccinylase (EC 3.5.1.18), encoded by WP_029040791.1 or WP_035872805.1.
- LL-2,6-Diaminoheptanedioate <=> Meso-2,6-Diaminoheptanedioate in the cytosol. Diaminopimelate epimerase (EC 5.1.1.7), encoded by WP_029041187.1.
- Meso-2,6-Diaminoheptanedioate + H+ => CO2 + L-Lysine in the cytosol. Diaminopimelate decarboxylase (EC 4.1.1.20), encoded by WP_035873164.1.
- H2O + O-Phospho-L-homoserine => Phosphate + L-Threonine in the cytosol. Threonine synthase (EC 4.2.3.1), encoded by WP_029041775.1.